S-adenosylmethioninamine biosynthesis in Thermotalea metallivorans

Class: Amine and polyamine biosynthesis. Proteins placed by automatic annotation (unreviewed entries).

Sub-pathway: S-adenosylmethioninamine from S-adenosyl-L-methionine
Step 1 of 1: adenosylmethionine decarboxylase (EC 4.1.1.50). Genes: speD (AN619_04090, A0A140LAV4)
  S-adenosyl-L-methionine + H(+) = S-adenosyl 3-(methylsulfanyl)propylamine + CO2 [RHEA:15981]
